Organism: Salvia bowleyana
Source: MapMan bin assignment (PLAZA 5.0)

Genes assigned to this bin (4):
SalBow5G0013, SalBow7G1873, SalBow7G2456, SalBow5G3639

MapMan bin: Coenzyme metabolism > tetrapyrrol biosynthesis > protoporphyrin IX formation > uroporphyrinogen III decarboxylase
Identifier: 7.12.4.1
Parent bin: Coenzyme metabolism > tetrapyrrol biosynthesis > protoporphyrin IX formation
